Carbohydrate-active enzymes of one genome, by CAZy family (locus or protein name [GenBank protein]).
Glycoside Hydrolases (GH) in 9 proteins; GlycosylTransferases (GT) in 23 proteins; Carbohydrate Esterases (CE) in 1 proteins; Carbohydrate-Binding Modules (CBM) in 3 proteins

GH3 (1): NGTW08_0114 [ADV07089.1]
GH23 (2): NGTW08_0596 [ADV07568.1]; NGTW08_2120 [ADV09069.1]
GH23+CBM50+CBM50 (1): NGTW08_1016 [ADV07984.1]
GH65 (2): NGTW08_1472 (fragment) [ADV08433.1]; NGTW08_1471 (fragment) [ADV08432.1]
GH102 (1): NGTW08_1742 [ADV08697.1]
GH103 (1): NGTW08_1001 [ADV07969.1]
GHnc (1): NGTW08_p0020 [ADV09150.1]
GT2 (5): NGTW08_2139 [ADV09088.1]; NGTW08_1247 [ADV08214.1]; NGTW08_1155 (fragment) [ADV08123.1]; NGTW08_0246 (fragment) [ADV07220.1]; NGTW08_0245 (fragment) [ADV07219.1]
GT4 (7): NGTW08_2037 [ADV08988.1]; NGTW08_1248 [ADV08215.1]; NGTW08_0069 [ADV07047.1]; NGTW08_2056 [ADV09007.1]; NGTW08_0457 (fragment) [ADV07429.1]; NGTW08_0456 (fragment) [ADV07428.1]; NGTW08_0455 (fragment) [ADV07427.1]
GT8 (1): NGTW08_2141 [ADV09090.1]
GT9 (2): NGTW08_1862 [ADV08817.1]; NGTW08_0640 (possible fragment) [ADV07611.1]
GT19 (1): NGTW08_2019 (LpxB) [ADV08970.1]
GT25 (2): NGTW08_2140 [ADV09089.1]; NGTW08_2143 [ADV09092.1]
GT28 (1): NGTW08_1436 (MurG) [ADV08397.1]
GT30 (1): NGTW08_1883 [ADV08838.1]
GT51 (2): NGTW08_1511 (MtgA) [ADV08472.1]; NGTW08_0082 [ADV07058.1]
GT52 (1): NGTW08_0545 [ADV07517.1]
CE11 (1): NGTW08_1725 (LpxC) [ADV08682.1]
CBM50 (2): NGTW08_0574 [ADV07546.1]; NGTW08_1931 [ADV08886.1]

Name of this entry: Neisseria gonorrhoeae TCDC-NG08107.